EMBL GEMs Pseudarthrobacter phenanthrenivorans Sphe3: Inorganic Ion Transport and Metabolism
Organism: Pseudarthrobacter phenanthrenivorans Sphe3
29 reactions and 12 genes.
The model file names no subsystems; reactions are grouped by the subsystem or pathway that their identifiers have in BiGG, VMH, KEGG or MetaCyc, so a group may be only a fragment of its pathway.

reaction | equation | compartment | EC | gene rule | PMID
Copper (Cu+2) ABC transporter (periplasm) | ATP [cytosol] + Cu2+ [cytosol] + H2O [cytosol] → ADP [cytosol] + H+ [cytosol] + Phosphate [cytosol] + Cu2+ [periplasm] | several | 3.6.3.4 | WP_013601178.1 | -
Glycosyl transferase | Enterochelin + UDPglucose → H+ + UDP + Enterobactin monoglycosylated | cytosol | - | - | -
Glycosyl transferase | UDPglucose + Enterobactin monoglycosylated → H+ + UDP + Salmochelin-S4 | cytosol | - | - | -
FMNH2-dependent monooxygenase (methanesulfonate) | Reduced FMN + Methanesulfonate + O2 → Formaldehyde + FMN + H+ + H2O + Sulfite | cytosol | 1.14.14.5 | WP_041652396.1 | -
Iron (II) transport via ABC system (periplasm) | ATP [cytosol] + H2O [cytosol] + Fe2+ [periplasm] → ADP [cytosol] + Fe2+ [cytosol] + H+ [cytosol] + Phosphate [cytosol] | several | - | WP_041652392.1 | -
Iron (II) transport in via proton symport (periplasm) | Fe2+ [periplasm] + H+ [periplasm] → Fe2+ [cytosol] + H+ [cytosol] | several | - | WP_013603046.1 | -
Enterochelin transport (secretion periplasm) | Enterochelin [periplasm] + H+ [periplasm] → H+ [cytosol] + Enterochelin [extracellular space] | several | - | WP_013599506.1 | -
Ferroxidase | 4 Fe2+ + 4 H+ + O2 → 4 Fe3+ + 2 H2O | periplasm | 1.16.3.1 | WP_013602104.1 | -
Mercury (Hg+2) ABC transporter (periplasm) | ATP [cytosol] + H2O [cytosol] + Hg2+ [cytosol] → ADP [cytosol] + H+ [cytosol] + Phosphate [cytosol] + Hg2+ [periplasm] | several | - | WP_013601178.1 | -
Potassium transport out via proton antiport (periplasm) | Potassium [cytosol] + H+ [periplasm] → H+ [cytosol] + Potassium [periplasm] | several | - | WP_013602708.1 or WP_041652647.1 | -
Magnesium (Mg+2) ABC transporter (ubtake, periplasm) | ATP [cytosol] + H2O [cytosol] + Magnesium [periplasm] → ADP [cytosol] + H+ [cytosol] + Magnesium [cytosol] + Phosphate [cytosol] | several | 3.6.3.2 | WP_013601172.1 | -
Manganese (Mn+2) transport out via proton antiport (periplasm) | Mn2+ [cytosol] + H+ [periplasm] → H+ [cytosol] + Mn2+ [periplasm] | several | - | WP_013599657.1 | -
Sodium proton antiporter (H:NA is 2) (periplasm) | Sodium [cytosol] + 2 H+ [periplasm] → 2 H+ [cytosol] + Sodium [periplasm] | several | - | WP_013602148.1 | -
Sodium transport out via proton antiport (cytoplasm to periplasm) | Sodium [cytosol] + H+ [periplasm] → H+ [cytosol] + Sodium [periplasm] | several | - | WP_041652647.1 | -
Ammonia reversible transport (periplasm) | Ammonium [periplasm] ⇌ Ammonium [cytosol] | several | - | none (spontaneous) | -
Nickle (Ni+2) ABC transporter (periplasm) | ATP [cytosol] + H2O [cytosol] + Nickel [cytosol] → ADP [cytosol] + H+ [cytosol] + Phosphate [cytosol] + Nickel [periplasm] | several | 3.6.3.24 | WP_013601178.1 | -
Nickle (Ni+2) transport out via proton antiport (periplasm) | Nickel [cytosol] + H+ [periplasm] → H+ [cytosol] + Nickel [periplasm] | several | - | WP_013599657.1 | -
O2 transport via diffusion (periplasm) | O2 [periplasm] ⇌ O2 [cytosol] | several | - | none (spontaneous) | -
Phosphate reversible transport via symport (periplasm) | H+ [periplasm] + Phosphate [periplasm] ⇌ H+ [cytosol] + Phosphate [cytosol] | several | - | WP_013599512.1 | -
Salmochelin S4 transport secretion periplasm | H+ [periplasm] + Salmochelin-S4 [periplasm] → H+ [cytosol] + Salmochelin-S4 [extracellular space] | several | - | - | -
Cadmium (Cd+2) ABC transporter (periplasm) | ATP [cytosol] + Cadmium [cytosol] + H2O [cytosol] → ADP [cytosol] + H+ [cytosol] + Phosphate [cytosol] + Cadmium [periplasm] | several | 3.6.3.46 | WP_013601178.1 | -
Cadmium (+2) transport in via permease (no H+) | Cadmium [periplasm] → Cadmium [cytosol] | several | - | - | -
Cadmium (Cd+2) transport out via proton antiport (periplasm) | Cadmium [cytosol] + H+ [periplasm] → H+ [cytosol] + Cadmium [periplasm] | several | - | WP_013599657.1 | -
Cobalt (Co+2) ABC transporter (periplasm) | ATP [cytosol] + Co2+ [cytosol] + H2O [cytosol] → ADP [cytosol] + H+ [cytosol] + Phosphate [cytosol] + Co2+ [periplasm] | several | - | WP_013601178.1 | -
Cobalt II transport via ABC system periplasm I | ATP [cytosol] + H2O [cytosol] + Co2+ [periplasm] → ADP [cytosol] + Co2+ [cytosol] + H+ [cytosol] + Phosphate [cytosol] | several | - | - | -
Cobalt (Co+2) transport out via proton antiport (periplasm) | Co2+ [cytosol] + H+ [periplasm] → H+ [cytosol] + Co2+ [periplasm] | several | - | WP_013599657.1 | -
Zinc (Zn+2) ABC transporter, efflux (periplasm) | ATP [cytosol] + H2O [cytosol] + Zinc [cytosol] → ADP [cytosol] + H+ [cytosol] + Phosphate [cytosol] + Zinc [periplasm] | several | 3.6.3.5 | WP_013601178.1 | -
Zinc transport in via permease (no H+) | Zinc [periplasm] → Zinc [cytosol] | several | - | - | -
Zinc (Zn+2) transport out via proton antiport (periplasm) | Zinc [cytosol] + H+ [periplasm] → H+ [cytosol] + Zinc [periplasm] | several | - | WP_013599657.1 | -

Genes: WP_013601178.1, WP_013599657.1, WP_041652396.1, WP_041652392.1, WP_013603046.1, WP_013599506.1, WP_013602104.1, WP_013602708.1, WP_041652647.1, WP_013601172.1, WP_013602148.1, WP_013599512.1